Fragile X syndrome (part 2 of 2)
Danio rerio pathway, WikiPathways WP4549
This pathway was inferred from Homo sapiens pathway WP4549.gpml (WP4549_r141727) with a 91.0% conversion rate.
Classified as: fragile X syndrome; brain disease pathway; neuron; disease pathway; autism spectrum disorder

- γ-aminobutyric acid: γ-aminobutyric acid (GABA) is the major inhibitory neurotransmitter in the central nervous system.
- prkacba: Exact subunits which make up PKA in thus pathway could not be found. PKA is made up of 2 regulary subunits and 2 catalytic subunits. Because no information on the composition of subunits in this case could have been found, subunits A have been used for regulatory and catalytic parts of PKA.
- gphna: Gephyrin is involved in GABA receptor clustering in the cortex. Gephyrin is a neuronal assembly protein that anchors inhibitory neurotransmitter receptors, such as GABA receptors, to the postsynaptic cytoskeleton.
- camk4: CAMK4 or CAMKIV
- AKAP5: A-kinase anchor protein 5 (AKAP5) anchors protein kinase A (PKA) at the PSD by directly interacting with PSD-95. This interaction is important for NMDAR-dependant AMPAR endocytosis and LTD.
- gabrg2: GABA rceeptor subunit γ
- arhgap32a: Rho GTPase activating protein 32 (ARHGAP32) is a neuron-associated GAP that may regulate dendritic spine morphology and strength through modulation of Rho GTPase activity.
- gabra1: GABA receptor subunit α
- ptpn5: Tyrosine-protein phosphatase non-receptor type 5 (STEP) is involves to regulate AMPAR trafficking and negatively regulates AMPAR surface expression thereby contributing to mGluR-LTD. STEP promotes LTD by stimulating synaptic weakening by dephosphorylation of ERK1/2 and subunits of NDMA and AMPA receptors. STEP has been shown to promote NMDA internalization.
- dnm1b: "Dynamin-1" originally
- dicer1: DICER, is an endonuclease, which cleaves double stranded RNA (dsRNA) into short single stranded RNA called miRNA and tehreby faciliates the activation of RISC
- pick1: Protein Interacting with Kinase C 1 (PICK1)
- GRIN2B (grin2ba): N-methyl-D-aspartate (NMDA)-type glutamate receptors (NMDAR) are ionotropic receptors activated by glutamate. NMDAR activation allows Ca2+ influx leading to NMDAR-dependant LTP and LTD. NMDA receptors contribute to dendritic structure and thus, can have impact on neuronal firing.
- gabrb2a: GABA receptor subunit β
- PPP1CA (ppp1cc): PP1 had 4 isomforms, however, in this pathway, only one (gene PPP1CA) has been used since literature did not specify which isoform is involved in this specific case.
- camk2b2: CAMKII catalyzes the phosphorylation of AMPAR an
- fmr1: FMR1 gene product, called fragile mental retardation protein (FMRP) is a major regulator of mGluR-dependant protein synthesis and synaptic plasticity in hippocampus and cerebellum. It functions as a translational regulator of certain target mRNAs, is involved in denrite and axon developent as well as in learning and memory.
- map1b: Microtubule-associated protein 1B (MAP1B) is involved in mcirotubule assembly and neurogenesis. MAP1b is involved in the regulation of the morphology of dendritic spines in glutamatergic synapses. Furthermore, MAP1b is a negative regulator of AMPAR surface expression thereby contributing to mGluR-LTD.
- cyfip1: CYFIP1 interacts with FMRP and with translation initiation factor eIF4E
- ARC: Activity-regulated cytoskeleton-associated protein (ARC) is a key regulator of synaptic plasticity. It is required for protein synthesis-dependent LTP and LTD as well as for the formation of long-term memory. ARC regulates synaptic plasticity by promoting endocytosis of AMPA receptors AMPAR and thus, LTD.
- sos1: SOS, a guanine-associated echange factor (GEF), activates Ras by inducing the exchange of GTDP by GTP. This positively regulates Ras signalling.
- nf1a: NF1 functions as a guanine exchange factors (GEF), stimulating the conversion of GTP-bound RAS into GDP-bound RAS and tehreby negatively regulating the MEK-ERK-Mnk1 pathway.
- camk2a: calcium/calmodulin dependent protein kinase II alpha (CAMKIIα) is expressed at synapses where its translation is negatively regulated by FMRP. CAMKIIα is a key determinant for AMPAR internalization and thus LTD. The protein kinase mediates AMPAR internalization through phosphorylation of AMPAR subunits. CAMKIIα is involved in synaptic plasticity, neurotransmitter release and LTP.
- homer1b: Long homer variant
- dlgap3: SAP90/PSD-95-associated protein 3 (SAPAP3) plays a role in the organization of synapses and neuronal cell signaling and is negatively regulated by FMRP. SAPAP3 is a postsynaptic scaffolding protein which is associated with PSD-95 and localized in dendrites. SAPAP3 plays an improtant role in maturation of synapses
- shank1: Shank, an adapter protein in the PSD of excitatory synapses, is necessary for the structural and functional integrity of dendritic spines and synaptic junction.
- GRIN2B (grin2ba): Glutamate receptor ionotropic, NMDA 2B (GluN2B) is a subunit of the NMDAR receptor which is negatively regulated by FMRP.
- cpt1ab: CPT1A encodes the hepatic enzyme carnitine palmitoyltransferase 1A. The enzyme is responsible for fatty acid oxidation within the mitochondria, it connects carnitine to long-chain fatty acids thereby enabling the crossing of the fatty acid into the inner membrane of mitochondria. FMRP negatively regulates CPT1A and thus lipid metabolism.
- slc16a1b: Monocarboxylate transporter 1 (MCT1) is a proton coupled monocarboxylate transporter which function is to catalyse the rapid transport of many monocarboxylates across the plasma membrane.
- aldh3a1: Fatty aldehyde dehydrogenase (ALDH3A2) catalyzes the oxidation of long-chain aliphatic aldehydes to fatty acids. ALDH3A2 has shown to be essential for the detoxification of aldehydes generated by alcohol metabolism and lipid peroxidation.
- abcd3a: ABCD3, a peroxisomal membrane protein, is involved in the transport of branched chain acyl-CoA into peroxisomes. ABCD3 is a fatty acid (FA) transporter protein.
- tecrb: Very-long-chain enoyl-CoA reductase (TECR) is responsible to catalyze the last of the four reactions of the long-chain fatty acids elongation cycle.
- gria1a: α-amino-3-hydroxy-5-methyl-4-isoxazolepropionic acid receptors (AMPAR) are ionotropic glutamate transmembrane receptors that mediate the majority of fast excitatory transmission in the central nervous system (CNS).
- gria1a: AMPAR subunit GuA1
- gria2a: AMPAR subunit GluA2
- sh3gl1b: Endophoilin 2
- dnm2a: Dynamin is a large GTPase modulating release of endosomes from the membrane by pinching off and fissioning the membrane.
- gra: Phosphorylated 4E-BP cannot bind to eIF4E anymore, this means that its inhibitory effect on translation is repressed
- mecp2: Methyl-CpG-binding protein 2 (MECP2) is a nuclear protein that is capable of binding to methylated DNA. It is essential for nerve cell functionality.
- epha4l: Ephrin type-A receptor 4 (EPHA4) is a receptor tyrosine kinase binding tp ephrin ligands. EPHA4 is has a function in the development of the nervous system.
- grin2ab: NMDA receptor subunit 2 A
- CDKN2A: Cyclin-dependent kinase inhibitor 2A (CDKC2A)
- appb: Amyloid-beta precursor protein (APP), large membrane-spanning glycoprotein, is implicated in neurogenesis and synapse formation. It is mainly expressed in synapses. APP is suspected to contribute to altered mGluR-LTD.
- GRIN2B (grin2ba): N-methyl-D-aspartate (NMDA)-type glutamate receptors (NMDAR) are ionotropic receptors activated by glutamate. NMDAR activation allows Ca2+ influx leading to NMDAR-dependant LTP and LTD
- cltcb: Clathrin mediates the endocytosis of NMDAR by binding to AP-2
- ptenb: PTEN is enhanced by FMRP and negatively regulates GABA A receptor subunits, this way PTEN has a protective role in reducing GABA A deficiency-indiced incidence of seizures
- ptenb RNA: PTEN is enhanced by FMRP and negatively regulates GABA A receptor subunits, this way PTEN has a protective role in reducing GABA A deficiency-indiced incidence of seizures
- DUSP3: Also referred to as VHR, a ERK specific phosphatase
- eef1a1l2 (eef1a1b): Eukarytic translation elongation factor (EF1α)
- hcn1: Potassium/sodium hyperpolarization-activated cyclic nucleotide-gated channel 1 (HCN1)
- prkcaa: Protein Kinase C
- prkcaa: mGluR activation leads to activation of the PLC pathway which induces release of Ca2+ and PKC. PKC will phohsphorylate and activate RAF1 and tehereby activate RAF1 and thus the ERK pathway
- rap1gap (rap1gapa): RAP1 is phsohprylated and activated by PKA and in turn stimulates the activation of B-Raf, thus leading to the activation of the ERK pathway
- eps8l1b: Epidermal growth factor receptor pathway substrate 8-related protein 1 (EPS8L1) is an FMRP target and important for teh remodelling of actin in response to EGF stimulation. EPS8L1 gene product EPS8 is needed for normal spine morphology, synaptic plasticity, and memory formation. EPS8 has been shown to be downregulated in autism, since it's a binding partner of FMRP, it is likely that it is also downregulated in FXS.
Literature for components:
- fyna: PMID 9839441
- homer1b: PMID 22267161
- [PI3K-Akt-mTOR pathway]: PMID 22483044
- dlg4b: PMID 23641197, 18215622
- [MEK-ERK-Mnk1 pathway]: PMID 22483044
- γ-aminobutyric acid: PMID 11837891
- AKAP5: PMID 23576886
- ptpn5: PMID 20188650, 22405502
- dicer1: PMID 28473628
- GRIN2B (grin2ba): PMID 22510460, 30705620
- fmr1: PMID 20188650
- map1b: PMID 20188650
- cyfip1: PMID 28183735
- ARC: PMID 27257628
- sos1: PMID 17084704
- nf1a: PMID 25781681
- camk2a: PMID 16908410, 25729352
- dlgap3: PMID 20457613
- GRIN2B (grin2ba): PMID 24533017
- cpt1ab: PMID 30686771
- slc16a1b: PMID 30686771
- aldh3a1: PMID 30686771
- abcd3a: PMID 27766264
- gria1a: PMID 23576886
- dnm2a: PMID 17088211
- gra: PMID 9472019
- appb: PMID 27573877, 17298186
- GRIN2B (grin2ba): PMID 22510460
- cltcb: PMID 17644144
- ptenb: PMID 24044036
- ptenb RNA: PMID 24044036
- DUSP3: PMID 18332424
- rap1gap (rap1gapa): PMID 30447757, 17496911
References:
- Yun SH et al. (2011) Fragile X mice: reduced long-term potentiation and N-Methyl-D-Aspartate receptor-mediated neurotransmission in dentate gyrus. J Neurosci Res. PMID 21162125
- Sabiha Abekhoukh et al. (2017) New insights into the regulatory function of CYFIP1 in the context of WAVE- and FMRP-containing complexes Google Scholar. PMID 28183735
- Huber KM et al. (2015) Dysregulation of Mammalian Target of Rapamycin Signaling in Mouse Models of Autism. J Neurosci. PMID 26468183
- Guo W et al. (2015) Elevated CaMKIIα and Hyperphosphorylation of Homer Mediate Circuit Dysfunction in a Fragile X Syndrome Mouse Model. Cell Rep. PMID 26670047
- Ronesi JA et al. (2012) Disrupted Homer scaffolds mediate abnormal mGluR5 function in a mouse model of fragile X syndrome. Nat Neurosci. PMID 22267161
- Xing Liu et al. (2014) NMDA Receptor-Dependent LTD Is Required for Consolidation But Not Acquisition of Fear Memory The Journal of Neurosicence. PMID 24966374
- Kelley DJ et al. (2007) The cyclic AMP cascade is altered in the fragile X nervous system. PLoS One. PMID 17895972
- Westmark CJ (2013) FMRP: a triple threat to PSD-95. Front Cell Neurosci. PMID 23641197
- Liu B et al. (2013) Regulation of GABAA receptors by fragile X mental retardation protein. Int J Physiol Pathophysiol Pharmacol. PMID 24044036
- LF Reichard (2006) Neurotrophin-regulated signalling pathways Philos Trans R Soc Lond B Biol Sci. PMID 16939974
- Goebel-Goody SM et al. (2012) Genetic manipulation of STEP reverses behavioral abnormalities in a fragile X syndrome mouse model. Genes Brain Behav. PMID 22405502
- Boykevisch S et al. (2006) Regulation of ras signaling dynamics by Sos-mediated positive feedback. Curr Biol. PMID 17084704
- DaSilva LL et al. (2016) Activity-Regulated Cytoskeleton-Associated Protein Controls AMPAR Endocytosis through a Direct Interaction with Clathrin-Adaptor Protein 2. eNeuro. PMID 27257628
- Avruch J et al. (2001) Ras activation of the Raf kinase: tyrosine kinase recruitment of the MAP kinase cascade. Recent Prog Horm Res. PMID 11237210
- Borrie SC et al. (2017) Cognitive Dysfunctions in Intellectual Disabilities: The Contributions of the Ras-MAPK and PI3K-AKT-mTOR Pathways. Annu Rev Genomics Hum Genet. PMID 28859574
- Robert Malenka (2010) Intercellular Communication in the Nervous System Google Books. ISBN 9780123750723
- Michael R. Santoro et al. (2012) Molecular Mechanisms of Fragile X Syndrome: A Twenty-Year Perspective Google Scholar. PMID 22017584
- Gao F et al. (2018) Impaired GABA Neural Circuits Are Critical for Fragile X Syndrome. Neural Plast. PMID 30402088
- Lai MM et al. (1999) The calcineurin-dynamin 1 complex as a calcium sensor for synaptic vesicle endocytosis. J Biol Chem. PMID 10473536
- Bagni C et al. (2012) Fragile X syndrome: causes, diagnosis, mechanisms, and therapeutics. J Clin Invest. PMID 23202739
- Bear MF et al. (2004) The mGluR theory of fragile X mental retardation. Trends Neurosci. PMID 15219735
- Kawaguchi K et al. (2016) ABC Transporter Subfamily D: Distinct Differences in Behavior between ABCD1-3 and ABCD4 in Subcellular Localization, Function, and Human Disease. Biomed Res Int. PMID 27766264
- Plotnikov A et al. (2011) The MAPK cascades: signaling components, nuclear roles and mechanisms of nuclear translocation. Biochim Biophys Acta. PMID 21167873
- Yang T et al. (2016) Synaptic Plasticity, a Prominent Contributor to the Anxiety in Fragile X Syndrome. Neural Plast. PMID 27239350
- Westmark CJ et al. (2016) Novel roles of amyloid-beta precursor protein metabolites in fragile X syndrome and autism. Mol Psychiatry. PMID 27573877
- Marko Kaksonen et al. (2018) Mechanisms of clathrin-mediated endocytosis Nature. PMID 29410531
- Luo J et al. (2003) Targeting the PI3K-Akt pathway in human cancer: rationale and promise. Cancer Cell. PMID 14585353
- Gingras AC et al. (1998) 4E-BP1, a repressor of mRNA translation, is phosphorylated and inactivated by the Akt(PKB) signaling pathway. Genes Dev. PMID 9472019
- Z G Goldsmith et al. (2007) G Protein regulation of MAPK networks Nature. PMID 17496911
- Wang H et al. (2010) Roles of fragile X mental retardation protein in dopaminergic stimulation-induced synapse-associated protein synthesis and subsequent alpha-amino-3-hydroxyl-5-methyl-4-isoxazole-4-propionate (AMPA) receptor internalization. J Biol Chem. PMID 20457613
- Yau SY et al. (2018) Fragile-X Syndrome Is Associated With NMDA Receptor Hypofunction and Reduced Dendritic Complexity in Mature Dentate Granule Cells. Front Mol Neurosci. PMID 30705620
- Bhakar AL et al. (2012) The pathophysiology of fragile X (and what it teaches us about synapses). Annu Rev Neurosci. PMID 22483044
- Westmark CJ et al. (2007) FMRP mediates mGluR5-dependent translation of amyloid precursor protein. PLoS Biol. PMID 17298186
- Sethna F et al. (2014) From FMRP function to potential therapies for fragile X syndrome. Neurochem Res. PMID 24346713
- Hansen Wang (2015) Fragile X mental retardation protein: from autism to neurodegenerative disease Frontiersin. PMID 25729352
- Ronesi JA et al. (2008) Homer interactions are necessary for metabotropic glutamate receptor-induced long-term depression and translational activation. J Neurosci. PMID 18184796
- Chowdhury S et al. (2006) Arc/Arg3.1 interacts with the endocytic machinery to regulate AMPA receptor trafficking. Neuron. PMID 17088211
- Çaku A et al. (2017) New insights of altered lipid profile in Fragile X Syndrome. PLoS One. PMID 28334053
- Wang H et al. (2009) Ca2+/calmodulin-dependent protein kinase IV links group I metabotropic glutamate receptors to fragile X mental retardation protein in cingulate cortex. J Biol Chem. PMID 19436069
- Karsten Schmidt (2004) Analysis of the Structure and Function of Protein Phosphatase 2A http://edoc.unibas.ch/diss/DissB_6695; Institutional Repository of the University of Basel. DOI 10.5451/unibas-003209151
- Robert B. Denman (2011) Modeling Fragile X Syndrome Springer Books. ISBN 9783642216497
- Ceman S et al. (2003) Phosphorylation influences the translation state of FMRP-associated polyribosomes. Hum Mol Genet. PMID 14570712
- Ishizuka A et al. (2002) A Drosophila fragile X protein interacts with components of RNAi and ribosomal proteins. Genes Dev. PMID 12368261
- Lüscher C et al. (2010) Group 1 mGluR-dependent synaptic long-term depression: mechanisms and implications for circuitry and disease. Neuron. PMID 20188650
- Resh MD (1998) Fyn, a Src family tyrosine kinase. Int J Biochem Cell Biol. PMID 9839441
- Weerasak Chonchaiya et al. (2010) Fragile X: A Family of Disorders doi:10.1016/j.yapd.2009.08.008. PMID 19968948
- Hennig A et al. (2015) Ras activation revisited: role of GEF and GAP systems. Biol Chem. PMID 25781681
- Paradee W et al. (1999) Fragile X mouse: strain effects of knockout phenotype and evidence suggesting deficient amygdala function. Neuroscience. PMID 10613508
- Kim SW et al. (2014) Activity-dependent alterations in the sensitivity to BDNF-TrkB signaling may promote excessive dendritic arborization and spinogenesis in fragile X syndrome in order to compensate for compromised postsynaptic activity. Med Hypotheses. PMID 25113167
- Yoshii A et al. (2010) Postsynaptic BDNF-TrkB signaling in synapse maturation, plasticity, and disease. Dev Neurobiol. PMID 20186705
- Leboucher A et al. (2019) The translational regulator FMRP controls lipid and glucose metabolism in mice and humans. Mol Metab. PMID 30686771
- Hayashi MK et al. (2009) The postsynaptic density proteins Homer and Shank form a polymeric network structure. Cell. PMID 19345194
- Kang SJ et al. (2016) Metabotropic glutamate receptor dependent long-term depression in the cortex. Korean J Physiol Pharmacol. PMID 27847432
- Hu X et al. (2009) Src kinase up-regulates the ERK cascade through inactivation of protein phosphatase 2A following cerebral ischemia. BMC Neurosci. PMID 19602257
- Kong, Sek Won et al. (2014) Divergent dysregulation of gene expression in murine models of fragile X syndrome and tuberous sclerosis https://doi.org/10.1186/2040-2392-5-16. DOI 10.1186/2040-2392-5-16
- Chen BS et al. (2007) Regulation of NMDA receptors by phosphorylation. Neuropharmacology. PMID 17644144
- Lu W et al. (2005) PICK1 interacts with ABP/GRIP to regulate AMPA receptor trafficking. Neuron. PMID 16055064
- Kim SH et al. (2008) Aberrant early-phase ERK inactivation impedes neuronal function in fragile X syndrome. Proc Natl Acad Sci U S A. PMID 18332424
- Porter K et al. (2005) Differential expression of two NMDA receptor interacting proteins, PSD-95 and SynGAP during mouse development. Eur J Neurosci. PMID 15673435
- Xu W et al. (2008) Molecular dissociation of the role of PSD-95 in regulating synaptic strength and LTD. Neuron. PMID 18215622
- Hayashi MK et al. (2009) The postsynaptic density proteins Homer and Shank form a polymericnetwork structure. Cell. PMID 19345194
- Ye K et al. (2004) PIKE GTPase: a novel mediator of phosphoinositide signaling. J Cell Sci. PMID 14676271
- Katarzyna Switona et al. (2017) Molecular Neurobiology of mTOR Google Scholar. PMID 27889578
- Uzunova G et al. (2014) The role of ionotropic glutamate receptors in childhood neurodevelopmental disorders: autism spectrum disorders and fragile x syndrome. Curr Neuropharmacol. PMID 24533017
- Narayanan U et al. (2008) S6K1 phosphorylates and regulates fragile X mental retardation protein (FMRP) with the neuronal protein synthesis-dependent mammalian target of rapamycin (mTOR) signaling cascade. J Biol Chem. PMID 18474609
- Delghandi MP et al. (2005) The cAMP signalling pathway activates CREB through PKA, p38 and MSK1 in NIH 3T3 cells. Cell Signal. PMID 16125054
- Watanabe M et al. (2002) GABA and GABA receptors in the central nervous system and other organs. Int Rev Cytol. PMID 11837891
- Song MS et al. (2017) Molecular mechanisms of Dicer: endonuclease and enzymatic activity. Biochem J. PMID 28473628
- Li Y et al. (2014) FMRP regulates miR196a-mediated repression of HOXB8 via interaction with the AGO2 MID domain. Mol Biosyst. PMID 24727796
- Hanley JG (2018) The Regulation of AMPA Receptor Endocytosis by Dynamic Protein-Protein Interactions. Front Cell Neurosci. PMID 30364226
- Henley JM et al. (2013) AMPA receptor trafficking and the mechanisms underlying synaptic plasticity and cognitive aging. Dialogues Clin Neurosci. PMID 23576886
- Joseph Vithayathil et al. (2018) ERK/MAPK signaling and autism spectrum disorders ScienceDirect. PMID 30447757
- Lüscher C et al. (2012) NMDA receptor-dependent long-term potentiation and long-term depression (LTP/LTD). Cold Spring Harb Perspect Biol. PMID 22510460
- Jacinto E et al. (2003) Tor signalling in bugs, brain and brawn. Nat Rev Mol Cell Biol. PMID 12563289
- Zhang L et al. (2010) Enhanced endocannabinoid signaling elevates neuronal excitability in fragile X syndrome. J Neurosci. PMID 20410124
- Denise Cook et al. (2010) Fragile X Mental Retardation Protein: Regulator of Specific mRNAs or Master Regulator of Global Translation? Google Scholar. PMID 20505079
- Hou L et al. (2006) Dynamic translational and proteasomal regulation of fragile X mental retardation protein controls mGluR-dependent long-term depression. Neuron. PMID 16908410